EMBL GEMs Arthrobacter enclensis NIO 1008: Glycine, serine, alanine, and threonine metabolism
Organism: Arthrobacter enclensis NIO 1008
4 reactions and 3 genes.
The model file names no subsystems; reactions are grouped by the subsystem or pathway that their identifiers have in BiGG, VMH, KEGG or MetaCyc, so a group may be only a fragment of its pathway.

1. Glycine C acetyltransferase  irreversible, EC 2.3.1.37
   L-2-Amino-3-oxobutanoate + Coenzyme A -> Acetyl-CoA + Glycine  (cytosol)
   Genes: WP_058269077.1

2. HSDx, EC 1.1.1.3
   L-Homoserine + Nicotinamide adenine dinucleotide <-> L-Aspartate 4-semialdehyde + H+ + Nicotinamide adenine dinucleotide - reduced  (cytosol)
   Genes: WP_058266780.1

3. L-allo-Threonine Aldolase, EC 4.1.2.5
   L-Allo-threonine -> Acetaldehyde + Glycine  (cytosol)
   Genes: WP_058267120.1

4. Threonine aldolase, EC 4.1.2.5
   L-Threonine -> Acetaldehyde + Glycine  (cytosol)
   Genes: WP_058267120.1

Genes: WP_058269077.1, WP_058266780.1, WP_058267120.1